Organism: Solanum tuberosum
Source: MapMan bin assignment (PLAZA 5.0)

Component RNPS1 (1):
- LOC102577454 (putative arginine/serine-rich protein)

Component SRm160 (1):
LOC102596503

Component PYM (1):
LOC102592344

Component ACINUS (2):
- LOC102582659 (apoptotic chromatin condensation inducer in the nucleus-like)
- LOC102581657 (apoptotic chromatin condensation inducer in the nucleus-like)

Component PININ (1):
LOC102599072

MapMan bin: Protein biosynthesis > mRNA quality control > Exon Junction complex (EJC) > peripheral components
Identifier: 17.3.1.2
Parent bin: Protein biosynthesis > mRNA quality control > Exon Junction complex (EJC)
Child terms with annotated genes: Protein biosynthesis > mRNA quality control > Exon Junction complex (EJC) > peripheral components > component RNPS1 (1); Protein biosynthesis > mRNA quality control > Exon Junction complex (EJC) > peripheral components > component SRm160 (1); Protein biosynthesis > mRNA quality control > Exon Junction complex (EJC) > peripheral components > component PYM (1); Protein biosynthesis > mRNA quality control > Exon Junction complex (EJC) > peripheral components > component ACINUS (2); Protein biosynthesis > mRNA quality control > Exon Junction complex (EJC) > peripheral components > component PININ (1)
